# Amino sugar and nucleotide sugar metabolism - Mesorhizobium ciceri biovar biserrulae
KEGG pathway mci00520
Organism: Mesorhizobium ciceri biovar biserrulae (Prokaryotes > Bacteria > Alphaproteobacteria > Mesorhizobium)
The steps and any description are KEGG's general ones. This genome's genes are matched to them by orthology.
Class: Metabolism > Glycan biosynthesis and metabolism

UDP-MurNAc biosynthesis, Fru-6P => UDP-MurNAc (module M00995, complete in this genome):
Step 1: D-Fructose 6-phosphate => D-Glucosamine 6-phosphate. L-Glutamine + D-Fructose 6-phosphate <=> L-Glutamate + D-Glucosamine 6-phosphate (R00768, EC 2.6.1.16). Catalysed by glutamine---fructose-6-phosphate transaminase (isomerizing): Mesci_0713, Mesci_4136, Mesci_5525.
Step 2: D-Glucosamine 6-phosphate <=> alpha-D-Glucosamine 1-phosphate. alpha-D-Glucosamine 1-phosphate <=> D-Glucosamine 6-phosphate (R02060, EC 5.4.2.10). Catalysed by phosphoglucosamine mutase: Mesci_1300.
Step 3: alpha-D-Glucosamine 1-phosphate => N-Acetyl-alpha-D-glucosamine 1-phosphate. Acetyl-CoA + alpha-D-Glucosamine 1-phosphate <=> CoA + N-Acetyl-alpha-D-glucosamine 1-phosphate (R05332, EC 2.3.1.157). Catalysed by bifunctional UDP-N-acetylglucosamine pyrophosphorylase / glucosamine-1-phosphate N-acetyltransferase: Mesci_4137.
Step 4: N-Acetyl-alpha-D-glucosamine 1-phosphate => UDP-N-acetyl-alpha-D-glucosamine. UTP + N-Acetyl-alpha-D-glucosamine 1-phosphate <=> Diphosphate + UDP-N-acetyl-alpha-D-glucosamine (R00416, EC 2.7.7.23). Catalysed by bifunctional UDP-N-acetylglucosamine pyrophosphorylase / glucosamine-1-phosphate N-acetyltransferase: Mesci_4137.
Step 5: UDP-N-acetyl-alpha-D-glucosamine => UDP-N-acetyl-3-(1-carboxyvinyl)-D-glucosamine. Phosphoenolpyruvate + UDP-N-acetyl-alpha-D-glucosamine <=> UDP-N-acetyl-3-(1-carboxyvinyl)-D-glucosamine + Orthophosphate (R00660, EC 2.5.1.7). Catalysed by UDP-N-acetylglucosamine 1-carboxyvinyltransferase: Mesci_2370.
Step 6: UDP-N-acetyl-3-(1-carboxyvinyl)-D-glucosamine => UDP-N-acetylmuramate. UDP-N-acetylmuramate + NAD+ <=> UDP-N-acetyl-3-(1-carboxyvinyl)-D-glucosamine + NADH + H+ (R03191, EC 1.3.1.98). Catalysed by UDP-N-acetylmuramate dehydrogenase: Mesci_3152. Alternatively: UDP-N-acetylmuramate + NADP+ <=> UDP-N-acetyl-3-(1-carboxyvinyl)-D-glucosamine + NADPH + H+ (R03192, EC 1.3.1.98). Catalysed by UDP-N-acetylmuramate dehydrogenase: Mesci_3152.

UDP-Glc biosynthesis, Glc => UDP-Glc (module M00549, complete in this genome):
Step 1: alpha-D-Glucose => alpha-D-Glucose 6-phosphate. ATP + alpha-D-Glucose <=> ADP + alpha-D-Glucose 6-phosphate (R01786, EC 2.7.1.2). Catalysed by glucokinase: Mesci_0754; glucokinase: Mesci_5191. Alternatively: Polyphosphate + alpha-D-Glucose <=> Polyphosphate + alpha-D-Glucose 6-phosphate (R02189, EC 2.7.1.63). Catalysed by polyphosphate glucokinase: Mesci_1059.
Step 2: alpha-D-Glucose 6-phosphate <=> D-Glucose 1-phosphate. D-Glucose 1-phosphate <=> alpha-D-Glucose 6-phosphate (R00959, EC 5.4.2.2). Catalysed by phosphoglucomutase: Mesci_4939; phosphomannomutase / phosphoglucomutase: Mesci_4926.
Step 3: D-Glucose 1-phosphate <=> UDP-glucose. UTP + D-Glucose 1-phosphate <=> Diphosphate + UDP-glucose (R00289, EC 2.7.7.9). Catalysed by UTP--glucose-1-phosphate uridylyltransferase: Mesci_0227, Mesci_1881.

UDP-Xyl/L-Ara biosynthesis, UDP-Glc => UDP-Xyl => UDP-L-Ala (module M00997, complete in this genome):
Step 1: UDP-glucose => UDP-glucuronate. UDP-glucose + H2O + 2 NAD+ <=> UDP-glucuronate + 2 NADH + 2 H+ (R00286, EC 1.1.1.22). Catalysed by UDPglucose 6-dehydrogenase: Mesci_0237.
Step 2: UDP-glucuronate => UDP-D-xylose. UDP-glucuronate <=> UDP-D-xylose + CO2 (R01384, EC 4.1.1.35). Catalysed by UDP-glucuronate decarboxylase: Mesci_3575, Mesci_4727, Mesci_5451.
Step 3: UDP-D-xylose <=> UDP-L-arabinose. UDP-L-arabinose <=> UDP-D-xylose (R01473, EC 5.1.3.5). Catalysed by UDP-arabinose 4-epimerase: Mesci_4728.

UDP-Galf biosynthesis, UDP-Glc => UDP-Galf (module M01004, complete in this genome):
Step 1: UDP-glucose <=> UDP-alpha-D-galactose (R00291, EC 5.1.3.2). Catalysed by UDP-glucose 4-epimerase: Mesci_5951.
Step 2: UDP-alpha-D-galactose <=> UDP-alpha-D-galactofuranose (R00505, EC 5.4.99.9). Catalysed by UDP-galactopyranose mutase: Mesci_6187.

UDP-MurNAc biosynthesis, anhMurNAc => UDP-MurNAc (module M00996, partly present):
Step 1: 1,6-Anhydro-N-acetyl-beta-muramate => N-Acetylmuramic acid 6-phosphate. ATP + 1,6-Anhydro-N-acetyl-beta-muramate + H2O <=> ADP + N-Acetylmuramic acid 6-phosphate (R12755, EC 2.7.1.170). Catalysed by anhydro-N-acetylmuramic acid kinase: Mesci_5186.
Step 2: N-Acetylmuramic acid 6-phosphate => N-Acetylmuramate. Reaction R11785. No gene is listed for this step.
Step 3: N-Acetylmuramate => N-Acetylmuramic acid alpha-1-phosphate. N-Acetylmuramate + ATP <=> N-Acetylmuramic acid alpha-1-phosphate + ADP (R11024, EC 2.7.1.221). Catalysed by N-acetylmuramate 1-kinase: Mesci_0461.
Step 4: N-Acetylmuramic acid alpha-1-phosphate => UDP-N-acetylmuramate. N-Acetylmuramic acid alpha-1-phosphate + UTP <=> UDP-N-acetylmuramate + Diphosphate (R11025, EC 2.7.7.99). Catalysed by N-acetyl-alpha-D-muramate 1-phosphate uridylyltransferase: Mesci_0460.

Further reactions:
* D-Mannose 6-phosphate <=> D-Mannose 1-phosphate (R01818, EC 5.4.2.8). Catalysed by phosphomannomutase / phosphoglucomutase: Mesci_4926.
* UDP-glucuronate <=> UDP-D-galacturonate (R01385, EC 5.1.3.6). Catalysed by UDP-glucuronate 4-epimerase: Mesci_4979.
* N-Acetyl-D-mannosamine => N-Acetyl-D-mannosamine 6-phosphate. ATP + N-Acetyl-D-mannosamine <=> ADP + N-Acetyl-D-mannosamine 6-phosphate (R02705, EC 2.7.1.60). Catalysed by N-acetylmannosamine-6-phosphate 2-epimerase / N-acetylmannosamine kinase: Mesci_2621.
* N-Acetyl-D-mannosamine 6-phosphate <=> N-Acetyl-D-glucosamine 6-phosphate. N-Acetyl-D-glucosamine 6-phosphate <=> N-Acetyl-D-mannosamine 6-phosphate (R02087, EC 5.1.3.9). Catalysed by N-acetylmannosamine-6-phosphate 2-epimerase / N-acetylmannosamine kinase: Mesci_2621.
* N-Acetyl-D-glucosamine 6-phosphate => D-Glucosamine 6-phosphate. N-Acetyl-D-glucosamine 6-phosphate + H2O <=> D-Glucosamine 6-phosphate + Acetate (R02059, EC 3.5.1.25). Catalysed by N-acetylglucosamine-6-phosphate deacetylase: Mesci_0714.
* N-Acetyl-D-glucosamine => N-Acetyl-alpha-D-glucosamine 1-phosphate. N-Acetyl-D-glucosamine + ATP <=> N-Acetyl-alpha-D-glucosamine 1-phosphate + ADP (R08968, EC 2.7.1.162, 2.7.1.-). Catalysed by N-acetylmuramate 1-kinase: Mesci_0461.
* D-Glucosamine => D-Glucosamine 6-phosphate. ATP + D-Glucosamine <=> ADP + D-Glucosamine 6-phosphate (R01961, EC 2.7.1.8). Catalysed by glucosamine kinase: Mesci_0711.
* Chitobiose => N-Acetyl-D-glucosamine. Chitobiose + H2O <=> 2 N-Acetyl-D-glucosamine (R00022, EC 3.2.1.52). Catalysed by beta-N-acetylhexosaminidase: Mesci_3492.
* N-Acetylmuramic acid 6-phosphate <=> N-Acetyl-D-glucosamine 6-phosphate. (R)-Lactate + N-Acetyl-D-glucosamine 6-phosphate <=> N-Acetylmuramic acid 6-phosphate + H2O (R08555, EC 4.2.1.126). Catalysed by N-acetylmuramic acid 6-phosphate etherase: Mesci_0710.
* alpha-D-Glucose 6-phosphate <=> beta-D-Fructose 6-phosphate (R02740, EC 5.3.1.9). Catalysed by glucose-6-phosphate isomerase: Mesci_0125.
* alpha-D-Glucose 6-phosphate <=> D-Fructose 6-phosphate (R13199, EC 5.3.1.9). Catalysed by glucose-6-phosphate isomerase: Mesci_0125.
* D-Glucose 1-phosphate <=> ADP-glucose. ATP + D-Glucose 1-phosphate <=> Diphosphate + ADP-glucose (R00948, EC 2.7.7.27). Catalysed by glucose-1-phosphate adenylyltransferase: Mesci_4941.
* D-Glucose 1-phosphate => dTDP-glucose. dTTP + D-Glucose 1-phosphate <=> Diphosphate + dTDP-glucose (R02328, EC 2.7.7.24). Catalysed by glucose-1-phosphate thymidylyltransferase: Mesci_4970.
* UDP-L-arabinose <=> UDP-L-arabinofuranose (R09009, EC 5.4.99.9). Catalysed by UDP-galactopyranose mutase: Mesci_6187.
* D-Mannose => D-Mannose 6-phosphate. Protein N(pi)-phospho-L-histidine + D-Mannose <=> Protein histidine + D-Mannose 6-phosphate (R02630, EC 2.7.1.191). Catalysed by mannose PTS system EIIA component: Mesci_0465.
* D-Fructose => D-Fructose 6-phosphate. ATP + D-Fructose <=> ADP + D-Fructose 6-phosphate (R00760, EC 2.7.1.4). Catalysed by fructokinase: Mesci_4949.

Modules complete in this genome:
* UDP-Glc biosynthesis, Glc => UDP-Glc (M00549)
* UDP-GlcNAc biosynthesis, prokaryotes, Fru-6P => UDP-GlcNAc (M00909)
* UDP-MurNAc biosynthesis, Fru-6P => UDP-MurNAc (M00995)
* UDP-Xyl/L-Ara biosynthesis, UDP-Glc => UDP-Xyl => UDP-L-Ala (M00997)
* UDP-GlcA/GalA biosynthesis, UDP-Glc => UDP-GlcA => UDP-GalA (M00999)
* UDP-Galf biosynthesis, UDP-Glc => UDP-Galf (M01004)
